A KEGG organism pathway
Organism: Sphingobacterium faecium (Prokaryotes > Bacteria > Bacteroidota > Sphingobacterium)
Projected from a reference pathway through KEGG orthologs, so not all of it need apply to this organism.

## Interactions and regulation (reference wiring, genes placed by orthology)
- Key: -> activation, -| inhibition, => induced expression, =| repressed expression, --- binding, -+- dissociation, ..> indirect effect, -/- lost interaction, ... state change.
- MUK51_04720 [iscS]/MUK51_14065 [iscS] -> MUK51_14170 [TST]
- MUK51_04720 [iscS]/MUK51_14065 [iscS] -> MUK51_12595 [moeB]

## Genes
- MUK51_04720: cysteine desulfurase [K04487; EC 2.8.1.7]
- MUK51_14065: cysteine desulfurase [K04487; EC 2.8.1.7]
- MUK51_14170: sulfurtransferase [K01011; EC 2.8.1.1, 2.8.1.2]
- mnmA (MUK51_09800): tRNA 2-thiouridine(34) synthase MnmA [K00566; EC 2.8.1.13]
- MUK51_12595: HesA/MoeB/ThiF family protein [K21029; EC 2.7.7.80]
- thiS (MUK51_12565): sulfur carrier protein ThiS [K03154]

The pathway described above: Sulfur relay system - Sphingobacterium faecium
KEGG pathway sfae04122
Class: Genetic Information Processing > Folding, sorting and degradation

Ubiquitin and ubiquitin-like proteins (Ubls) are signalling messengers that control many cellular functions, such as cell proliferation, apoptosis, and DNA repair. It is suggested that Ub-protein modification evolved from prokaryotic sulfurtransfer systems. Molybdenum cofactor (Moco) and thiamin are sulfur-containing cofactors whose biosynthesis includes a key sulfur transfer step that uses unique sulfur carrier proteins, MoaD and ThiS. Ubiquitin, MoaD, and ThiS are all structurally related proteins whose C-termini are activated through adenylation by homologous E1-like enzymes. s2T biosynthesis may share similar chemistry with Moco and thiamin synthesis. In Saccharomyces cerevisiae, Urm1 and Uba4 function as part of a ubl protein conjugation system, though they have sequence homology to bacterial sulfur-transfer enzymes and the ability to function in sulfur transfer.
